# Riboflavin metabolism - Synechocystis sp. PCC 6803
KEGG pathway syz00740
Organism: Synechocystis sp. PCC 6803 (Prokaryotes > Bacteria > Cyanobacteriota > Synechocystis)
The steps and any description are KEGG's general ones. This genome's genes are matched to them by orthology.
Class: Metabolism > Metabolism of cofactors and vitamins

[Riboflavin biosynthesis, plants and bacteria, GTP => riboflavin/FMN/FAD (module M00125, partly present)]
Step 1: GTP => 2,5-Diamino-6-(5-phospho-D-ribosylamino)pyrimidin-4(3H)-one. GTP + 4 H2O <=> Formate + 2,5-Diamino-6-(5-phospho-D-ribosylamino)pyrimidin-4(3H)-one + 2 Orthophosphate (R00425, EC 3.5.4.25). Catalysed by 3,4-dihydroxy 2-butanone 4-phosphate synthase / GTP cyclohydrolase II: ribA (MYO_116300).
Step 2: 2,5-Diamino-6-(5-phospho-D-ribosylamino)pyrimidin-4(3H)-one => 5-Amino-6-(5'-phosphoribosylamino)uracil. 2,5-Diamino-6-(5-phospho-D-ribosylamino)pyrimidin-4(3H)-one + H2O <=> 5-Amino-6-(5'-phosphoribosylamino)uracil + Ammonia (R03459, EC 3.5.4.26). Catalysed by diaminohydroxyphosphoribosylaminopyrimidine deaminase / 5-amino-6-(5-phosphoribosylamino)uracil reductase: ribG (MYO_123560).
Step 3: 5-Amino-6-(5'-phosphoribosylamino)uracil => 5-Amino-6-(5'-phospho-D-ribitylamino)uracil. 5-Amino-6-(5'-phospho-D-ribitylamino)uracil + NADP+ <=> 5-Amino-6-(5'-phosphoribosylamino)uracil + NADPH + H+ (R03458, EC 1.1.1.193). Catalysed by diaminohydroxyphosphoribosylaminopyrimidine deaminase / 5-amino-6-(5-phosphoribosylamino)uracil reductase: ribG.
Step 4: 5-Amino-6-(5'-phospho-D-ribitylamino)uracil => 5-Amino-6-(1-D-ribitylamino)uracil. Reaction R07280. No gene is listed for this step.
Step 5: New starting compound: D-Ribulose 5-phosphate => L-3,4-Dihydroxybutan-2-one 4-phosphate. D-Ribulose 5-phosphate <=> L-3,4-Dihydroxybutan-2-one 4-phosphate + Formate (R07281, EC 4.1.99.12). Catalysed by 3,4-dihydroxy 2-butanone 4-phosphate synthase / GTP cyclohydrolase II: ribA.
Step 6: 5-Amino-6-(1-D-ribitylamino)uracil + L-3,4-Dihydroxybutan-2-one 4-phosphate => 6,7-Dimethyl-8-(D-ribityl)lumazine. 5-Amino-6-(1-D-ribitylamino)uracil + L-3,4-Dihydroxybutan-2-one 4-phosphate <=> 6,7-Dimethyl-8-(D-ribityl)lumazine + 2 H2O + Orthophosphate (R04457, EC 2.5.1.78). Catalysed by 6,7-dimethyl-8-ribityllumazine synthase: ribH (MYO_110010).
Step 7: 6,7-Dimethyl-8-(D-ribityl)lumazine => Riboflavin. 2 6,7-Dimethyl-8-(D-ribityl)lumazine <=> Riboflavin + 5-Amino-6-(1-D-ribitylamino)uracil (R00066, EC 2.5.1.9). Catalysed by riboflavin synthase: ribC (MYO_120840).
Step 8: Riboflavin => FMN. ATP + Riboflavin <=> ADP + FMN (R00549, EC 2.7.1.26). Catalysed by riboflavin kinase / FMN adenylyltransferase: MYO_111300.
Step 9: FMN => FAD. ATP + FMN <=> Diphosphate + FAD (R00161, EC 2.7.7.2). Catalysed by riboflavin kinase / FMN adenylyltransferase: MYO_111300.

[Further reactions]
Dimethylallyl phosphate + Reduced FMN => Prenylated FMNH2. Dimethylallyl phosphate + Reduced FMN <=> Prenylated FMNH2 + Orthophosphate (R11225, EC 2.5.1.129). Catalysed by flavin prenyltransferase: ubiX (MYO_11820).
Dimethylallyl diphosphate => Dimethylallyl phosphate. Dimethylallyl diphosphate + H2O <=> Dimethylallyl phosphate + Orthophosphate (R12896, EC 3.6.1.-). Catalysed by ADP-ribose diphosphatase: MYO_1700, MYO_18440.

[Compounds on the reference map, across all species]
FAD; GTP; FMN; D-Ribulose 5-phosphate; Dimethylallyl diphosphate; Riboflavin; Ribitol; Reduced riboflavin; 5-Amino-6-(5'-phosphoribosylamino)uracil; 2,5-Diamino-6-(5-phospho-D-ribosylamino)pyrimidin-4(3H)-one; FADH2; Prenol; Lumichrome; Reduced FMN; Dimethylbenzimidazole; 6,7-Dimethyl-8-(D-ribityl)lumazine; 5-Amino-6-(5'-phospho-D-ribitylamino)uracil; 5-Amino-6-(1-D-ribitylamino)uracil; 7-Hydroxy-6-methyl-8-ribityllumazine; L-3,4-Dihydroxybutan-2-one 4-phosphate; 2-Amino-5-formylamino-6-(5-phospho-D-ribosylamino)pyrimidin-4(3H)-one; 2,5-Diamino-6-(5-phospho-D-ribitylamino)pyrimidin-4(3H)-one; Dimethylallyl phosphate; Prenylated FMNH2

[Related pathways]
Pentose phosphate pathway; Pentose and glucuronate interconversions; Purine metabolism; Porphyrin metabolism; Terpenoid backbone biosynthesis
